RNA processing > RNA modification > tRNA maturation > tRNA methylation > tRNA guanine-methyltransferase (TRM5)
Physcomitrium patens, MapMan bin assignment (MapMan store resource 542)

Identifier: 16.2.4.12.10
Parent bin: RNA processing > RNA modification > tRNA maturation > tRNA methylation

Genes assigned to this bin (2):
- pp3c16_12900v3.1
- pp3c17_17170v3.1
